L-tyrosine biosynthesis in Brachybacterium vulturis

Class: Amino-acid biosynthesis. Proteins placed by automatic annotation (unreviewed entries).

Sub-pathway: (4-hydroxyphenyl)pyruvate from prephenate (NAD(+) route)
Step 1 of 1: prephenate dehydrogenase (EC 1.3.1.12). Genes: CFK38_11865 (A0A291GPW4)
  prephenate + NAD(+) = 3-(4-hydroxyphenyl)pyruvate + CO2 + NADH [RHEA:13869]
